Organism: Camelimonas lactis. Proteins placed by automatic annotation (unreviewed entries).

Sub-pathway: lipid IV(A) from (3R)-3-hydroxytetradecanoyl-[acyl-carrier-protein] and UDP-N-acetyl-alpha-D-glucosamine
Step 1 of 6: acyl-[acyl-carrier-protein]--UDP-N-acetylglucosamine O-acyltransferase (EC 2.3.1.129). Genes: lpxA (EV666_102223, A0A4R2GXM1)
  a (3R)-hydroxyacyl-[ACP] + UDP-N-acetyl-alpha-D-glucosamine = a UDP-3-O-[(3R)-3-hydroxyacyl]-N-acetyl-alpha-D-glucosamine + holo-[ACP] [RHEA:67812]
Step 2 of 6: UDP-3-O-acyl-N-acetylglucosamine deacetylase (EC 3.5.1.108). Genes: lpxC (EV666_101339, A0A4V2RXX2)
  a UDP-3-O-[(3R)-3-hydroxyacyl]-N-acetyl-alpha-D-glucosamine + H2O = a UDP-3-O-[(3R)-3-hydroxyacyl]-alpha-D-glucosamine + acetate [RHEA:67816]
Step 6 of 6: tetraacyldisaccharide 4'-kinase (EC 2.7.1.130). Genes: lpxK (EV666_101374, A0A4R2H0P7)
  a lipid A disaccharide + ATP = a lipid IVA + ADP + H(+) [RHEA:67840]

Pathway: lipid IV(A) biosynthesis (glycolipid biosynthesis) in Camelimonas lactis.
